# Folate biosynthesis - Nocardia cyriacigeorgica
KEGG pathway ncy00790
Organism: Nocardia cyriacigeorgica (Prokaryotes > Bacteria > Actinomycetota > Nocardia)
Derived from the reference map by orthology, which does not show that the pathway is active here.
Class: Metabolism > Metabolism of cofactors and vitamins

## Tetrahydrofolate biosynthesis, GTP => THF (module M00126, complete in this genome)
1) GTP => Formamidopyrimidine nucleoside triphosphate. GTP + H2O <=> Formamidopyrimidine nucleoside triphosphate (R00428, EC 3.5.4.16). Catalysed by GTP cyclohydrolase IA: folE (NOCYR_0408).
2) Formamidopyrimidine nucleoside triphosphate => 2,5-Diaminopyrimidine nucleoside triphosphate. Formamidopyrimidine nucleoside triphosphate + H2O <=> 2,5-Diaminopyrimidine nucleoside triphosphate + Formate (R05046, EC 3.5.4.16). Catalysed by GTP cyclohydrolase IA: folE.
3) 2,5-Diaminopyrimidine nucleoside triphosphate <=> 2,5-Diamino-6-(5'-triphosphoryl-3',4'-trihydroxy-2'-oxopentyl)-amino-4-oxopyrimidine (R05048, EC 3.5.4.16). Catalysed by GTP cyclohydrolase IA: folE.
4) 2,5-Diamino-6-(5'-triphosphoryl-3',4'-trihydroxy-2'-oxopentyl)-amino-4-oxopyrimidine => 7,8-Dihydroneopterin 3'-triphosphate. 7,8-Dihydroneopterin 3'-triphosphate + H2O <=> 2,5-Diamino-6-(5'-triphosphoryl-3',4'-trihydroxy-2'-oxopentyl)-amino-4-oxopyrimidine (R04639, EC 3.5.4.16). Catalysed by GTP cyclohydrolase IA: folE.
5) 7,8-Dihydroneopterin 3'-triphosphate => Dihydroneopterin phosphate. Reaction R04638. No gene is listed for this step.
6) Dihydroneopterin phosphate => 7,8-Dihydroneopterin. Reaction R04621. No gene is listed for this step.
  Alternative to steps 5-6: 7,8-Dihydroneopterin 3'-triphosphate => 7,8-Dihydroneopterin. 7,8-Dihydroneopterin 3'-triphosphate + 3 H2O <=> 7,8-Dihydroneopterin + 3 Orthophosphate (R04620, EC 3.1.3.1). Catalysed by alkaline phosphatase D: NOCYR_1826, NOCYR_2250, phoD (NOCYR_3177), NOCYR_3541.
7) 7,8-Dihydroneopterin => 6-(Hydroxymethyl)-7,8-dihydropterin. 7,8-Dihydroneopterin <=> Glycolaldehyde + 6-(Hydroxymethyl)-7,8-dihydropterin (R03504, EC 4.1.2.25). Catalysed by 7,8-dihydroneopterin aldolase/epimerase/oxygenase: folB (NOCYR_0410).
8) 6-(Hydroxymethyl)-7,8-dihydropterin => 6-Hydroxymethyl-7,8-dihydropterin diphosphate. ATP + 6-(Hydroxymethyl)-7,8-dihydropterin <=> AMP + 6-Hydroxymethyl-7,8-dihydropterin diphosphate (R03503, EC 2.7.6.3). Catalysed by 2-amino-4-hydroxy-6-hydroxymethyldihydropteridine diphosphokinase: folK (NOCYR_0411).
9) From the product of step 7: 6-(Hydroxymethyl)-7,8-dihydropterin => Dihydropteroate. 6-(Hydroxymethyl)-7,8-dihydropterin + 4-Aminobenzoate <=> Dihydropteroate + H2O (R03066, EC 2.5.1.15). Catalysed by dihydropteroate synthase: folP1 (NOCYR_0409), folP (NOCYR_4480).
10) From the product of step 8: 6-Hydroxymethyl-7,8-dihydropterin diphosphate => Dihydropteroate. 6-Hydroxymethyl-7,8-dihydropterin diphosphate + 4-Aminobenzoate <=> Diphosphate + Dihydropteroate (R03067, EC 2.5.1.15). Catalysed by dihydropteroate synthase: folP1, folP.
11) Dihydropteroate => Dihydrofolate. ATP + Dihydropteroate + L-Glutamate <=> ADP + Orthophosphate + Dihydrofolate (R02237, EC 6.3.2.12, 6.3.2.17). Catalysed by dihydrofolate synthase / folylpolyglutamate synthase: folC (NOCYR_1411).
12) Dihydrofolate <=> Tetrahydrofolate. Tetrahydrofolate + NAD+ <=> Dihydrofolate + NADH + H+ (R00936, EC 1.5.1.3). Catalysed by dihydrofolate reductase: dfrA (NOCYR_4788). Alternatively: Tetrahydrofolate + NADP+ <=> Dihydrofolate + NADPH + H+ (R00939, EC 1.5.1.3). Catalysed by dihydrofolate reductase: dfrA.

## Molybdenum cofactor biosynthesis, GTP => molybdenum cofactor (module M00880, partly present)
1) GTP => (8S)-3',8-Cyclo-7,8-dihydroguanosine 5'-triphosphate. GTP + S-Adenosyl-L-methionine + Reduced acceptor <=> (8S)-3',8-Cyclo-7,8-dihydroguanosine 5'-triphosphate + 5'-Deoxyadenosine + L-Methionine + Acceptor (R09394, EC 4.1.99.22). Catalysed by GTP 3',8-cyclase: moaA (NOCYR_4081).
2) (8S)-3',8-Cyclo-7,8-dihydroguanosine 5'-triphosphate => Precursor Z. (8S)-3',8-Cyclo-7,8-dihydroguanosine 5'-triphosphate + H2O <=> Precursor Z + Diphosphate (R11372, EC 4.6.1.17). Catalysed by cyclic pyranopterin monophosphate synthase: moaC (NOCYR_4083).
3) Precursor Z => Molybdopterin. Precursor Z + 2 Thiocarboxy-[sulfur-carrier protein] <=> Molybdopterin + 2 Sulfur-carrier protein (R09395, EC 2.8.1.12). Catalysed by molybdopterin synthase catalytic subunit: moaE (NOCYR_4084).
4) Molybdopterin => Adenylated molybdopterin. Reaction R09726. No gene is listed for this step.
5) Adenylated molybdopterin => Molybdoenzyme molybdenum cofactor. Adenylated molybdopterin + Molybdate <=> Molybdoenzyme molybdenum cofactor + AMP + H2O (R09735, EC 2.10.1.1). Catalysed by molybdopterin molybdotransferase: NOCYR_1702, moeA2 (NOCYR_4728), moeA (NOCYR_4082), NOCYR_4271.

## Further reactions
  GTP => 2,5-Diamino-6-(5-phospho-D-ribosylamino)pyrimidin-4(3H)-one. GTP + 4 H2O <=> Formate + 2,5-Diamino-6-(5-phospho-D-ribosylamino)pyrimidin-4(3H)-one + 2 Orthophosphate (R00425, EC 3.5.4.25). Catalysed by GTP cyclohydrolase II: NOCYR_2792; 3,4-dihydroxy 2-butanone 4-phosphate synthase / GTP cyclohydrolase II: ribBA (NOCYR_3486).
  7,8-Dihydroneopterin => 7,8-Dihydroxanthopterin. 7,8-Dihydroneopterin + Oxygen <=> 7,8-Dihydroxanthopterin + Formate + Glycolaldehyde (R11037, EC 1.13.11.81). Catalysed by 7,8-dihydroneopterin aldolase/epimerase/oxygenase: folB.
  7,8-Dihydroneopterin <=> 7,8-Dihydromonapterin (R11073, EC 5.1.99.8). Catalysed by 7,8-dihydroneopterin aldolase/epimerase/oxygenase: folB.
  Dihydrofolate <=> Folate. Dihydrofolate + NAD+ <=> Folate + NADH + H+ (R02235, EC 1.5.1.3). Catalysed by dihydrofolate reductase: dfrA.
  Folate => Tetrahydrofolate. Tetrahydrofolate + 2 NAD+ <=> Folate + 2 NADH + 2 H+ (R00937, EC 1.5.1.3). Catalysed by dihydrofolate reductase: dfrA.
  Tetrahydrofolate <=> THF-L-glutamate. ATP + Tetrahydrofolate + L-Glutamate <=> ADP + Orthophosphate + THF-L-glutamate (R00942, EC 6.3.2.17). Catalysed by dihydrofolate synthase / folylpolyglutamate synthase: folC.
  Folate => Tetrahydrofolate. Tetrahydrofolate + 2 NADP+ <=> Folate + 2 NADPH + 2 H+ (R00940, EC 1.5.1.3). Catalysed by dihydrofolate reductase: dfrA.
  Dihydrofolate <=> Folate. Dihydrofolate + NADP+ <=> Folate + NADPH + H+ (R02236, EC 1.5.1.3). Catalysed by dihydrofolate reductase: dfrA.
  Tetrahydrobiopterin => 4a-Hydroxytetrahydrobiopterin. L-Phenylalanine + Tetrahydrobiopterin + Oxygen <=> L-Tyrosine + 4a-Hydroxytetrahydrobiopterin (R07211, EC 1.14.16.1). Catalysed by phenylalanine-4-hydroxylase: phhA (NOCYR_1007).
  4a-Hydroxytetrahydrobiopterin => Dihydrobiopterin. 4a-Hydroxytetrahydrobiopterin <=> Dihydrobiopterin + H2O (R04734, EC 4.2.1.96). Catalysed by 4a-hydroxytetrahydrobiopterin dehydratase: NOCYR_4507.
  7,8-Dihydrobiopterin => Tetrahydrobiopterin. Tetrahydrobiopterin + NADP+ <=> 7,8-Dihydrobiopterin + NADPH + H+ (R11765, EC 1.5.1.3). Catalysed by dihydrofolate reductase: dfrA.
  Chorismate => 4-Amino-4-deoxychorismate. Chorismate + L-Glutamine <=> 4-Amino-4-deoxychorismate + L-Glutamate (R01716, EC 2.6.1.85). Catalysed by para-aminobenzoate synthetase component II: pabA (NOCYR_0020); para-aminobenzoate synthetase: pabB (NOCYR_1651).
  4-Amino-4-deoxychorismate => 4-Aminobenzoate. 4-Amino-4-deoxychorismate <=> 4-Aminobenzoate + Pyruvate (R05553, EC 4.1.3.38). Catalysed by 4-amino-4-deoxychorismate lyase: NOCYR_0597.
  THF-polyglutamate <=> THF-polyglutamate. ATP + THF-polyglutamate(n) + L-Glutamate <=> ADP + Orthophosphate + THF-polyglutamate(n+1) (R04241, EC 6.3.2.17). Catalysed by dihydrofolate synthase / folylpolyglutamate synthase: folC.

## Modules complete in this genome
  Tetrahydrofolate biosynthesis, GTP => THF (M00126)
